MapMan bin: Protein modification > phosphorylation > atypical protein kinase (ABC1)
Species: Pisum sativum
Database: MapMan bin assignment (PLAZA 5.0)
Identifier: 18.4.22
Parent bin: Protein modification > phosphorylation

Genes assigned to this bin (25):
Psat0s2547g0080 Psat0s4720g0040 Psat1g209200 Psat2g019760 Psat2g043960 Psat2g061680 Psat2g061720 Psat2g061840 Psat2g132840 Psat2g140560 Psat3g015960 Psat3g021760 Psat3g043760 Psat3g166120 Psat4g064920 Psat4g136800 Psat5g067200 Psat5g104600 Psat6g006000 Psat6g007640 Psat6g047200 Psat6g157920 Psat6g185080 Psat7g051880 Psat7g106160
